Pyruvate oxidation in Gelria Kuro-4

Genome GCF_019668485.1 (Clostridia); 8 of 10 orthologous groups present.

- AcoB, Pyruvate/2-oxoglutarate/acetoin dehydrogenase complex, dehydrogenase (E1) component, beta subunit (COG0022; EC 1.2.4.1): K5554_RS01135 (WP_255565451.1, 323 aa), K5554_RS01400 (WP_221039394.1, 323 aa)
- AceF, Pyruvate/2-oxoglutarate dehydrogenase complex, dihydrolipoamide acyltransferase (E2) component (COG0508; EC 2.3.1.12): K5554_RS01425 (WP_221039399.1, 449 aa), K5554_RS14535 (WP_221039348.1, 453 aa)
- PorA, Pyruvate:ferredoxin oxidoreductase or related 2-oxoacid:ferredoxin oxidoreductase, alpha subunit (COG0674; EC 1.2.7.1): K5554_RS01240 (WP_221040470.1, 350 aa), K5554_RS02335 (WP_221039558.1, 394 aa), K5554_RS06455 (WP_221040323.1, 381 aa), K5554_RS09025 (WP_221038177.1, 383 aa), K5554_RS09445 (WP_255565357.1, 356 aa), K5554_RS10200 (WP_221038373.1, 353 aa), K5554_RS11915 (WP_255565396.1, 391 aa), K5554_RS12000 (WP_221038697.1, 399 aa), K5554_RS13530 (WP_221038978.1, 376 aa), K5554_RS14460 (WP_255565400.1, 285 aa)
- PorB, Pyruvate:ferredoxin oxidoreductase or related 2-oxoacid:ferredoxin oxidoreductase, beta subunit (COG1013; EC 1.2.7.1): K5554_RS01245 (WP_221039365.1, 248 aa), K5554_RS02330 (WP_221039557.1, 308 aa), K5554_RS06460 (WP_221040324.1, 275 aa), K5554_RS09030 (WP_221038178.1, 275 aa), K5554_RS09440 (WP_221038241.1, 248 aa), K5554_RS10195 (WP_221038372.1, 246 aa), K5554_RS11910 (WP_221038680.1, 278 aa), K5554_RS12005 (WP_255565398.1, 292 aa), K5554_RS13525 (WP_221038977.1, 268 aa)
- PorG, Pyruvate:ferredoxin oxidoreductase or related 2-oxoacid:ferredoxin oxidoreductase, gamma subunit (COG1014; EC 1.2.7.1): K5554_RS01250 (WP_221039366.1, 179 aa), K5554_RS02345 (WP_221039560.1, 192 aa), K5554_RS06465 (WP_221040325.1, 182 aa), K5554_RS07150 (WP_221040453.1, 195 aa), K5554_RS09035 (WP_221038179.1, 184 aa), K5554_RS09435 (WP_221038240.1, 181 aa), K5554_RS10190 (WP_221038371.1, 176 aa), K5554_RS11905 (WP_221038679.1, 183 aa), K5554_RS11990 (WP_255565397.1, 184 aa), K5554_RS12055 (WP_221038705.1, 185 aa), K5554_RS13520 (WP_221038976.1, 185 aa)
- AcoA, TPP-dependent pyruvate or acetoin dehydrogenase subunit alpha (COG1071; EC 1.2.4.1): K5554_RS01140 (WP_255565452.1, 317 aa), K5554_RS01395 (WP_305038866.1, 329 aa)
- PorD, Pyruvate:ferredoxin oxidoreductase or related 2-oxoacid:ferredoxin oxidoreductase, delta subunit (COG1144; EC 1.2.7.1): K5554_RS01695 (WP_221039447.1, 240 aa), K5554_RS02340 (WP_221039559.1, 100 aa), K5554_RS09870 (WP_221038319.1, 315 aa), K5554_RS11995 (WP_221038696.1, 99 aa)
- PflD, Pyruvate-formate lyase (COG1882; EC 2.3.1.54): K5554_RS00085 (WP_221039146.1, 803 aa), K5554_RS08145 (WP_221038016.1, 794 aa), K5554_RS08365 (WP_221038056.1, 818 aa)
Not found in this genome: AceE (COG2609), PDC1 (COG3961)
